Organism: Dicrurus megarhynchus. Proteins placed by automatic annotation (unreviewed entries).

Member: phosphatidylinositol-4,5-bisphosphate 3-kinase (EC 2.7.1.153); phosphatidylinositol 3-kinase (EC 2.7.1.137). Genes: Pik3cd (DICMEG_R02115, A0A7K9ZT25)
  a 1,2-diacyl-sn-glycero-3-phospho-(1D-myo-inositol-4,5-bisphosphate) + ATP = a 1,2-diacyl-sn-glycero-3-phospho-(1D-myo-inositol-3,4,5-trisphosphate) + ADP + H(+) [RHEA:21292]
  a 1,2-diacyl-sn-glycero-3-phospho-(1D-myo-inositol) + ATP = a 1,2-diacyl-sn-glycero-3-phospho-(1D-myo-inositol-3-phosphate) + ADP + H(+) [RHEA:12709]
  1-octadecanoyl-2-(5Z,8Z,11Z,14Z)-eicosatetraenoyl-sn-glycero-3-phospho-1D-myo-inositol 4,5-bisphosphate + ATP = 1-octadecanoyl-2-(5Z,8Z,11Z,14Z-eicosatetraenoyl)-sn-glycero-3-phospho-(1D-myo-inositol 3,4,5-triphosphate) + ADP + H(+) [RHEA:43396]
Member: phosphatidylinositol-4,5-bisphosphate 3-kinase (EC 2.7.1.153); non-specific serine/threonine protein kinase (EC 2.7.11.1); phosphatidylinositol 3-kinase (EC 2.7.1.137); phosphatidylinositol-4-phosphate 3-kinase (EC 2.7.1.154). Genes: Pik3cg (DICMEG_R12255, A0A7K9ZYU5)
  a 1,2-diacyl-sn-glycero-3-phospho-(1D-myo-inositol-4,5-bisphosphate) + ATP = a 1,2-diacyl-sn-glycero-3-phospho-(1D-myo-inositol-3,4,5-trisphosphate) + ADP + H(+) [RHEA:21292]
  L-seryl-[protein] + ATP = O-phospho-L-seryl-[protein] + ADP + H(+) [RHEA:17989]
  a 1,2-diacyl-sn-glycero-3-phospho-(1D-myo-inositol) + ATP = a 1,2-diacyl-sn-glycero-3-phospho-(1D-myo-inositol-3-phosphate) + ADP + H(+) [RHEA:12709]
  a 1,2-diacyl-sn-glycero-3-phospho-(1D-myo-inositol 4-phosphate) + ATP = a 1,2-diacyl-sn-glycero-3-phospho-(1D-myo-inositol-3,4-bisphosphate) + ADP + H(+) [RHEA:18373]

Pathway: phosphatidylinositol phosphate biosynthesis (phospholipid metabolism) in Dicrurus megarhynchus.
